Organism: Tyrannus savana. Proteins placed by automatic annotation (unreviewed entries).

Sub-pathway: hypotaurine from L-cysteine
Step 1 of 2: cysteine dioxygenase (EC 1.13.11.20). Genes: Cdo1 (TYRSAV_R06580, A0A7L0XZ01)
  L-cysteine + O2 = 3-sulfino-L-alanine + H(+) [RHEA:20441]

Pathway: taurine biosynthesis (organosulfur biosynthesis) in Tyrannus savana.
